ONIVA02G37990 targets (part 8 of 8)
Oryza nivara, PlantRegMap

Method: promoter scan with the factor's binding motif, no further support

Genes with the motif in their promoter, continued:
ONIVA10G18310, ONIVA10G18350, ONIVA10G18390, ONIVA10G18420, ONIVA10G18430, ONIVA10G18440, ONIVA10G18460, ONIVA10G18490, ONIVA10G18500, ONIVA10G18540, ONIVA10G18560, ONIVA10G18600, ONIVA10G18620, ONIVA10G18660, ONIVA10G18740, ONIVA10G18780, ONIVA10G18820, ONIVA10G18850, ONIVA10G18880, ONIVA10G18900, ONIVA10G18930, ONIVA10G18940, ONIVA10G18990, ONIVA10G19010, ONIVA10G19020,
ONIVA10G19030, ONIVA10G19040, ONIVA10G19100, ONIVA10G19130, ONIVA10G19170, ONIVA10G19240, ONIVA10G19260, ONIVA10G19270, ONIVA10G19290, ONIVA10G19320, ONIVA10G19370, ONIVA10G19400, ONIVA10G19430, ONIVA10G19440, ONIVA10G19480, ONIVA10G19500, ONIVA10G19590, ONIVA10G19610, ONIVA10G19630, ONIVA10G19650, ONIVA10G19660, ONIVA10G19670, ONIVA10G19690, ONIVA10G19720, ONIVA10G19730,
ONIVA10G19760, ONIVA10G19800, ONIVA10G19840, ONIVA10G19880, ONIVA10G19890, ONIVA10G19910, ONIVA10G19970, ONIVA10G20000, ONIVA10G20010, ONIVA10G20030, ONIVA10G20040, ONIVA10G20070, ONIVA10G20090, ONIVA10G20190, ONIVA10G20210, ONIVA10G20220, ONIVA10G20230, ONIVA10G20240, ONIVA10G20250, ONIVA10G20290, ONIVA10G20330, ONIVA10G20360, ONIVA10G20380, ONIVA10G20410, ONIVA10G20430,
ONIVA10G20440, ONIVA10G20450, ONIVA10G20460, ONIVA10G20500, ONIVA10G20520, ONIVA10G20530, ONIVA10G20540, ONIVA10G20550, ONIVA10G20570, ONIVA10G20580, ONIVA10G20600, ONIVA10G20610, ONIVA10G20630, ONIVA10G20660, ONIVA10G20680, ONIVA10G20690, ONIVA10G20700, ONIVA10G20730, ONIVA10G20740, ONIVA10G20760, ONIVA10G20770, ONIVA10G20790, ONIVA10G20840, ONIVA10G20900, ONIVA10G20910,
ONIVA10G20930, ONIVA10G20950, ONIVA10G20960, ONIVA10G20970, ONIVA10G20980, ONIVA10G20990, ONIVA10G21000, ONIVA10G21010, ONIVA10G21050, ONIVA10G21070, ONIVA10G21090, ONIVA10G21100, ONIVA10G21110, ONIVA10G21120, ONIVA10G21140, ONIVA10G21150, ONIVA10G21160, ONIVA10G21180, ONIVA10G21240, ONIVA10G21270, ONIVA10G21280, ONIVA10G21290, ONIVA10G21300, ONIVA10G21310, ONIVA10G21360,
ONIVA10G21380, ONIVA10G21400, ONIVA10G21420, ONIVA10G21440, ONIVA10G21470, ONIVA10G21480, ONIVA10G21490, ONIVA10G21500, ONIVA10G21530, ONIVA10G21550, ONIVA10G21560, ONIVA10G21570, ONIVA10G21580, ONIVA10G21590, ONIVA10G21600, ONIVA10G21630, ONIVA10G21670, ONIVA10G21740, ONIVA10G21760, ONIVA10G21780, ONIVA10G21800, ONIVA10G21850, ONIVA10G21860, ONIVA10G21900, ONIVA10G21910,
ONIVA10G21920, ONIVA10G21930, ONIVA10G21940, ONIVA10G21980, ONIVA10G22010, ONIVA10G22020, ONIVA10G22040, ONIVA10G22060, ONIVA10G22070, ONIVA10G22090, ONIVA10G22120, ONIVA10G22130, ONIVA10G22190, ONIVA10G22200, ONIVA11G00030, ONIVA11G00090, ONIVA11G00130, ONIVA11G00140, ONIVA11G00150, ONIVA11G00160, ONIVA11G00170, ONIVA11G00190, ONIVA11G00210, ONIVA11G00230, ONIVA11G00250,
ONIVA11G00290, ONIVA11G00300, ONIVA11G00320, ONIVA11G00330, ONIVA11G00340, ONIVA11G00430, ONIVA11G00450, ONIVA11G00460, ONIVA11G00510, ONIVA11G00530, ONIVA11G00540, ONIVA11G00650, ONIVA11G00690, ONIVA11G00710, ONIVA11G00790, ONIVA11G00820, ONIVA11G00830, ONIVA11G00860, ONIVA11G00870, ONIVA11G00910, ONIVA11G00930, ONIVA11G00950, ONIVA11G00970, ONIVA11G01040, ONIVA11G01050,
ONIVA11G01100, ONIVA11G01120, ONIVA11G01130, ONIVA11G01250, ONIVA11G01270, ONIVA11G01310, ONIVA11G01370, ONIVA11G01380, ONIVA11G01410, ONIVA11G01470, ONIVA11G01480, ONIVA11G01500, ONIVA11G01530, ONIVA11G01550, ONIVA11G01560, ONIVA11G01610, ONIVA11G01620, ONIVA11G01680, ONIVA11G01690, ONIVA11G01700, ONIVA11G01710, ONIVA11G01730, ONIVA11G01740, ONIVA11G01750, ONIVA11G01760,
ONIVA11G01790, ONIVA11G01810, ONIVA11G01850, ONIVA11G01890, ONIVA11G01910, ONIVA11G01990, ONIVA11G02020, ONIVA11G02070, ONIVA11G02090, ONIVA11G02130, ONIVA11G02140, ONIVA11G02160, ONIVA11G02170, ONIVA11G02180, ONIVA11G02200, ONIVA11G02210, ONIVA11G02280, ONIVA11G02300, ONIVA11G02330, ONIVA11G02370, ONIVA11G02410, ONIVA11G02450, ONIVA11G02470, ONIVA11G02500, ONIVA11G02510,
ONIVA11G02520, ONIVA11G02570, ONIVA11G02600, ONIVA11G02680, ONIVA11G02700, ONIVA11G02770, ONIVA11G02780, ONIVA11G02790, ONIVA11G02840, ONIVA11G02880, ONIVA11G02950, ONIVA11G02970, ONIVA11G03040, ONIVA11G03050, ONIVA11G03060, ONIVA11G03080, ONIVA11G03140, ONIVA11G03150, ONIVA11G03160, ONIVA11G03180, ONIVA11G03190, ONIVA11G03200, ONIVA11G03210, ONIVA11G03220, ONIVA11G03240,
ONIVA11G03270, ONIVA11G03280, ONIVA11G03310, ONIVA11G03320, ONIVA11G03330, ONIVA11G03350, ONIVA11G03450, ONIVA11G03500, ONIVA11G03510, ONIVA11G03530, ONIVA11G03540, ONIVA11G03560, ONIVA11G03570, ONIVA11G03580, ONIVA11G03600, ONIVA11G03640, ONIVA11G03650, ONIVA11G03660, ONIVA11G03680, ONIVA11G03700, ONIVA11G03710, ONIVA11G03750, ONIVA11G03760, ONIVA11G03800, ONIVA11G03810,
ONIVA11G03820, ONIVA11G03830, ONIVA11G03880, ONIVA11G03900, ONIVA11G03910, ONIVA11G03920, ONIVA11G03930, ONIVA11G03940, ONIVA11G03950, ONIVA11G03960, ONIVA11G03980, ONIVA11G04000, ONIVA11G04010, ONIVA11G04030, ONIVA11G04050, ONIVA11G04090, ONIVA11G04170, ONIVA11G04180, ONIVA11G04200, ONIVA11G04210, ONIVA11G04220, ONIVA11G04240, ONIVA11G04250, ONIVA11G04340, ONIVA11G04350,
ONIVA11G04360, ONIVA11G04370, ONIVA11G04390, ONIVA11G04400, ONIVA11G04420, ONIVA11G04440, ONIVA11G04460, ONIVA11G04490, ONIVA11G04500, ONIVA11G04520, ONIVA11G04580, ONIVA11G04620, ONIVA11G04640, ONIVA11G04650, ONIVA11G04660, ONIVA11G04670, ONIVA11G04690, ONIVA11G04710, ONIVA11G04720, ONIVA11G04750, ONIVA11G04780, ONIVA11G04800, ONIVA11G04820, ONIVA11G04840, ONIVA11G04890,
ONIVA11G04920, ONIVA11G04950, ONIVA11G04990, ONIVA11G05000, ONIVA11G05010, ONIVA11G05060, ONIVA11G05080, ONIVA11G05100, ONIVA11G05160, ONIVA11G05170, ONIVA11G05180, ONIVA11G05190, ONIVA11G05210, ONIVA11G05220, ONIVA11G05260, ONIVA11G05290, ONIVA11G05310, ONIVA11G05360, ONIVA11G05400, ONIVA11G05420, ONIVA11G05440, ONIVA11G05520, ONIVA11G05540, ONIVA11G05550, ONIVA11G05580,
ONIVA11G05590, ONIVA11G05620, ONIVA11G05630, ONIVA11G05640, ONIVA11G05650, ONIVA11G05670, ONIVA11G05750, ONIVA11G05790, ONIVA11G05800, ONIVA11G05820, ONIVA11G05850, ONIVA11G05870, ONIVA11G05890, ONIVA11G05910, ONIVA11G05940, ONIVA11G05990, ONIVA11G06000, ONIVA11G06020, ONIVA11G06040, ONIVA11G06070, ONIVA11G06100, ONIVA11G06120, ONIVA11G06160, ONIVA11G06230, ONIVA11G06250,
ONIVA11G06290, ONIVA11G06350, ONIVA11G06360, ONIVA11G06370, ONIVA11G06380, ONIVA11G06440, ONIVA11G06560, ONIVA11G06570, ONIVA11G06590, ONIVA11G06600, ONIVA11G06650, ONIVA11G06660, ONIVA11G06670, ONIVA11G06680, ONIVA11G06690, ONIVA11G06730, ONIVA11G06740, ONIVA11G06770, ONIVA11G06840, ONIVA11G06850, ONIVA11G06880, ONIVA11G06920, ONIVA11G07000, ONIVA11G07070, ONIVA11G07180,
ONIVA11G07200, ONIVA11G07230, ONIVA11G07340, ONIVA11G07390, ONIVA11G07410, ONIVA11G07420, ONIVA11G07440, ONIVA11G07480, ONIVA11G07560, ONIVA11G07610, ONIVA11G07720, ONIVA11G07750, ONIVA11G07780, ONIVA11G07810, ONIVA11G07820, ONIVA11G07850, ONIVA11G07890, ONIVA11G07910, ONIVA11G07940, ONIVA11G07990, ONIVA11G08040, ONIVA11G08080, ONIVA11G08090, ONIVA11G08100, ONIVA11G08120,
ONIVA11G08150, ONIVA11G08170, ONIVA11G08180, ONIVA11G08230, ONIVA11G08260, ONIVA11G08280, ONIVA11G08290, ONIVA11G08300, ONIVA11G08310, ONIVA11G08350, ONIVA11G08360, ONIVA11G08460, ONIVA11G08470, ONIVA11G08480, ONIVA11G08520, ONIVA11G08530, ONIVA11G08550, ONIVA11G08560, ONIVA11G08570, ONIVA11G08640, ONIVA11G08670, ONIVA11G08690, ONIVA11G08700, ONIVA11G08710, ONIVA11G08750,
ONIVA11G08760, ONIVA11G08770, ONIVA11G08780, ONIVA11G08790, ONIVA11G08800, ONIVA11G08810, ONIVA11G08840, ONIVA11G08900, ONIVA11G08920, ONIVA11G08930, ONIVA11G08960, ONIVA11G09050, ONIVA11G09070, ONIVA11G09090, ONIVA11G09100, ONIVA11G09120, ONIVA11G09130, ONIVA11G09140, ONIVA11G09150, ONIVA11G09170, ONIVA11G09220, ONIVA11G09240, ONIVA11G09270, ONIVA11G09320, ONIVA11G09360,
ONIVA11G09390, ONIVA11G09400, ONIVA11G09410, ONIVA11G09470, ONIVA11G09490, ONIVA11G09500, ONIVA11G09590, ONIVA11G09610, ONIVA11G09670, ONIVA11G09710, ONIVA11G09750, ONIVA11G09770, ONIVA11G09780, ONIVA11G09800, ONIVA11G09810, ONIVA11G09860, ONIVA11G09870, ONIVA11G09880, ONIVA11G09890, ONIVA11G09900, ONIVA11G09940, ONIVA11G10040, ONIVA11G10100, ONIVA11G10110, ONIVA11G10150,
ONIVA11G10160, ONIVA11G10250, ONIVA11G10300, ONIVA11G10320, ONIVA11G10410, ONIVA11G10420, ONIVA11G10430, ONIVA11G10470, ONIVA11G10480, ONIVA11G10530, ONIVA11G10550, ONIVA11G10580, ONIVA11G10590, ONIVA11G10610, ONIVA11G10620, ONIVA11G10630, ONIVA11G10760, ONIVA11G10770, ONIVA11G10790, ONIVA11G10800, ONIVA11G10820, ONIVA11G10830, ONIVA11G10840, ONIVA11G10860, ONIVA11G10910,
ONIVA11G10920, ONIVA11G10930, ONIVA11G11050, ONIVA11G11060, ONIVA11G11070, ONIVA11G11080, ONIVA11G11120, ONIVA11G11170, ONIVA11G11180, ONIVA11G11200, ONIVA11G11270, ONIVA11G11300, ONIVA11G11410, ONIVA11G11420, ONIVA11G11430, ONIVA11G11490, ONIVA11G11520, ONIVA11G11540, ONIVA11G11550, ONIVA11G11580, ONIVA11G11600, ONIVA11G11610, ONIVA11G11620, ONIVA11G11630, ONIVA11G11640,
ONIVA11G11660, ONIVA11G11770, ONIVA11G11790, ONIVA11G11800, ONIVA11G11880, ONIVA11G11910, ONIVA11G11920, ONIVA11G11930, ONIVA11G12050, ONIVA11G12060, ONIVA11G12070, ONIVA11G12140, ONIVA11G12220, ONIVA11G12230, ONIVA11G12260, ONIVA11G12280, ONIVA11G12290, ONIVA11G12300, ONIVA11G12310, ONIVA11G12320, ONIVA11G12330, ONIVA11G12340, ONIVA11G12380, ONIVA11G12400, ONIVA11G12420,
ONIVA11G12430, ONIVA11G12460, ONIVA11G12480, ONIVA11G12500, ONIVA11G12600, ONIVA11G12630, ONIVA11G12650, ONIVA11G12680, ONIVA11G12690, ONIVA11G12740, ONIVA11G12850, ONIVA11G12870, ONIVA11G12890, ONIVA11G12930, ONIVA11G12950, ONIVA11G12960, ONIVA11G12980, ONIVA11G12990, ONIVA11G13000, ONIVA11G13020, ONIVA11G13080, ONIVA11G13090, ONIVA11G13110, ONIVA11G13140, ONIVA11G13160,
ONIVA11G13180, ONIVA11G13210, ONIVA11G13220, ONIVA11G13380, ONIVA11G13410, ONIVA11G13450, ONIVA11G13470, ONIVA11G13480, ONIVA11G13530, ONIVA11G13590, ONIVA11G13610, ONIVA11G13630, ONIVA11G13650, ONIVA11G13660, ONIVA11G13680, ONIVA11G13720, ONIVA11G13730, ONIVA11G13780, ONIVA11G13950, ONIVA11G13970, ONIVA11G14010, ONIVA11G14020, ONIVA11G14180, ONIVA11G14190, ONIVA11G14200,
ONIVA11G14220, ONIVA11G14260, ONIVA11G14280, ONIVA11G14300, ONIVA11G14320, ONIVA11G14330, ONIVA11G14360, ONIVA11G14380, ONIVA11G14420, ONIVA11G14430, ONIVA11G14450, ONIVA11G14480, ONIVA11G14490, ONIVA11G14540, ONIVA11G14560, ONIVA11G14630, ONIVA11G14660, ONIVA11G14680, ONIVA11G14690, ONIVA11G14730, ONIVA11G14780, ONIVA11G14810, ONIVA11G14850, ONIVA11G14870, ONIVA11G14920,
ONIVA11G14930, ONIVA11G14940, ONIVA11G15020, ONIVA11G15050, ONIVA11G15080, ONIVA11G15090, ONIVA11G15110, ONIVA11G15120, ONIVA11G15130, ONIVA11G15140, ONIVA11G15160, ONIVA11G15170, ONIVA11G15220, ONIVA11G15240, ONIVA11G15310, ONIVA11G15320, ONIVA11G15330, ONIVA11G15360, ONIVA11G15400, ONIVA11G15410, ONIVA11G15430, ONIVA11G15440, ONIVA11G15510, ONIVA11G15530, ONIVA11G15540,
ONIVA11G15560, ONIVA11G15570, ONIVA11G15580, ONIVA11G15590, ONIVA11G15610, ONIVA11G15630, ONIVA11G15670, ONIVA11G15680, ONIVA11G15690, ONIVA11G15730, ONIVA11G15740, ONIVA11G15780, ONIVA11G15800, ONIVA11G15830, ONIVA11G15850, ONIVA11G15910, ONIVA11G15960, ONIVA11G16000, ONIVA11G16050, ONIVA11G16070, ONIVA11G16080, ONIVA11G16110, ONIVA11G16150, ONIVA11G16160, ONIVA11G16190,
ONIVA11G16210, ONIVA11G16220, ONIVA11G16270, ONIVA11G16280, ONIVA11G16290, ONIVA11G16310, ONIVA11G16330, ONIVA11G16340, ONIVA11G16370, ONIVA11G16400, ONIVA11G16440, ONIVA11G16450, ONIVA11G16480, ONIVA11G16490, ONIVA11G16500, ONIVA11G16550, ONIVA11G16580, ONIVA11G16590, ONIVA11G16600, ONIVA11G16650, ONIVA11G16680, ONIVA11G16690, ONIVA11G16700, ONIVA11G16710, ONIVA11G16730,
ONIVA11G16790, ONIVA11G16840, ONIVA11G16860, ONIVA11G16880, ONIVA11G16910, ONIVA11G17040, ONIVA11G17060, ONIVA11G17110, ONIVA11G17130, ONIVA11G17140, ONIVA11G17160, ONIVA11G17180, ONIVA11G17190, ONIVA11G17270, ONIVA11G17300, ONIVA11G17310, ONIVA11G17350, ONIVA11G17360, ONIVA11G17400, ONIVA11G17410, ONIVA11G17440, ONIVA11G17460, ONIVA11G17470, ONIVA11G17480, ONIVA11G17500,
ONIVA11G17540, ONIVA11G17550, ONIVA11G17570, ONIVA11G17580, ONIVA11G17630, ONIVA11G17680, ONIVA11G17690, ONIVA11G17700, ONIVA11G17720, ONIVA11G17730, ONIVA11G17770, ONIVA11G17850, ONIVA11G17890, ONIVA11G17910, ONIVA11G17920, ONIVA11G17930, ONIVA11G17960, ONIVA11G17980, ONIVA11G18010, ONIVA11G18020, ONIVA11G18040, ONIVA11G18060, ONIVA11G18070, ONIVA11G18090, ONIVA11G18140,
ONIVA11G18170, ONIVA11G18230, ONIVA11G18270, ONIVA11G18280, ONIVA11G18320, ONIVA11G18330, ONIVA11G18340, ONIVA11G18360, ONIVA11G18380, ONIVA11G18390, ONIVA11G18400, ONIVA11G18410, ONIVA11G18430, ONIVA11G18440, ONIVA11G18460, ONIVA11G18470, ONIVA11G18490, ONIVA11G18530, ONIVA11G18600, ONIVA11G18620, ONIVA11G18630, ONIVA11G18650, ONIVA11G18660, ONIVA11G18670, ONIVA11G18760,
ONIVA11G18770, ONIVA11G18780, ONIVA11G18800, ONIVA11G18810, ONIVA11G18820, ONIVA11G18840, ONIVA11G18860, ONIVA11G18880, ONIVA11G18910, ONIVA11G18940, ONIVA11G18970, ONIVA11G18980, ONIVA11G18990, ONIVA11G19020, ONIVA11G19050, ONIVA11G19110, ONIVA11G19120, ONIVA11G19130, ONIVA11G19140, ONIVA11G19150, ONIVA11G19180, ONIVA11G19230, ONIVA11G19240, ONIVA11G19270, ONIVA11G19280,
ONIVA11G19290, ONIVA11G19300, ONIVA11G19340, ONIVA11G19360, ONIVA11G19380, ONIVA11G19470, ONIVA11G19480, ONIVA11G19550, ONIVA11G19610, ONIVA11G19630, ONIVA11G19650, ONIVA11G19660, ONIVA11G19670, ONIVA11G19680, ONIVA11G19710, ONIVA11G19720, ONIVA11G19740, ONIVA11G19870, ONIVA11G19940, ONIVA11G19970, ONIVA11G19980, ONIVA11G19990, ONIVA11G20000, ONIVA11G20030, ONIVA11G20040,
ONIVA11G20070, ONIVA11G20090, ONIVA11G20210, ONIVA11G20300, ONIVA11G20310, ONIVA11G20370, ONIVA11G20400, ONIVA11G20480, ONIVA11G20500, ONIVA11G20510, ONIVA11G20520, ONIVA11G20530, ONIVA11G20580, ONIVA11G20610, ONIVA11G20650, ONIVA11G20670, ONIVA11G20700, ONIVA11G20720, ONIVA11G20770, ONIVA11G20780, ONIVA11G20800, ONIVA11G20810, ONIVA11G20830, ONIVA11G20860, ONIVA11G20910,
ONIVA11G21010, ONIVA11G21050, ONIVA11G21060, ONIVA11G21100, ONIVA11G21120, ONIVA11G21130, ONIVA11G21190, ONIVA11G21200, ONIVA11G21220, ONIVA11G21240, ONIVA11G21280, ONIVA11G21290, ONIVA11G21300, ONIVA11G21320, ONIVA11G21330, ONIVA11G21340, ONIVA11G21350, ONIVA11G21360, ONIVA11G21370, ONIVA11G21380, ONIVA11G21400, ONIVA11G21410, ONIVA11G21440, ONIVA11G21460, ONIVA11G21470,
ONIVA11G21480, ONIVA11G21530, ONIVA11G21580, ONIVA11G21610, ONIVA11G21620, ONIVA11G21630, ONIVA11G21650, ONIVA11G21660, ONIVA11G21670, ONIVA11G21700, ONIVA11G21710, ONIVA11G21730, ONIVA11G21750, ONIVA11G21800, ONIVA11G21880, ONIVA11G21910, ONIVA11G21920, ONIVA11G21940, ONIVA11G21950, ONIVA11G21990, ONIVA11G22100, ONIVA11G22120, ONIVA11G22200, ONIVA11G22210, ONIVA11G22220,
ONIVA11G22230, ONIVA11G22270, ONIVA11G22310, ONIVA11G22330, ONIVA11G22360, ONIVA11G22470, ONIVA11G22570, ONIVA11G22590, ONIVA11G22650, ONIVA11G22690, ONIVA11G22750, ONIVA11G22760, ONIVA11G22850, ONIVA11G22870, ONIVA11G22990, ONIVA11G23070, ONIVA11G23090, ONIVA11G23110, ONIVA11G23130, ONIVA11G23150, ONIVA11G23170, ONIVA11G23200, ONIVA11G23260, ONIVA11G23300, ONIVA11G23340,
ONIVA11G23360, ONIVA11G23370, ONIVA11G23390, ONIVA11G23400, ONIVA12G00040, ONIVA12G00070, ONIVA12G00080, ONIVA12G00130, ONIVA12G00150, ONIVA12G00160, ONIVA12G00220, ONIVA12G00230, ONIVA12G00240, ONIVA12G00250, ONIVA12G00260, ONIVA12G00280, ONIVA12G00380, ONIVA12G00410, ONIVA12G00450, ONIVA12G00460, ONIVA12G00490, ONIVA12G00500, ONIVA12G00510, ONIVA12G00580, ONIVA12G00610,
ONIVA12G00630, ONIVA12G00700, ONIVA12G00740, ONIVA12G00750, ONIVA12G00790, ONIVA12G00890, ONIVA12G00910, ONIVA12G00930, ONIVA12G00940, ONIVA12G00980, ONIVA12G00990, ONIVA12G01050, ONIVA12G01060, ONIVA12G01090, ONIVA12G01120, ONIVA12G01190, ONIVA12G01200, ONIVA12G01220, ONIVA12G01230, ONIVA12G01250, ONIVA12G01270, ONIVA12G01280, ONIVA12G01380, ONIVA12G01440, ONIVA12G01450,
ONIVA12G01460, ONIVA12G01490, ONIVA12G01500, ONIVA12G01540, ONIVA12G01560, ONIVA12G01580, ONIVA12G01590, ONIVA12G01600, ONIVA12G01610, ONIVA12G01640, ONIVA12G01650, ONIVA12G01680, ONIVA12G01820, ONIVA12G01870, ONIVA12G01910, ONIVA12G01920, ONIVA12G01960, ONIVA12G01990, ONIVA12G02020, ONIVA12G02040, ONIVA12G02110, ONIVA12G02160, ONIVA12G02170, ONIVA12G02190, ONIVA12G02220,
ONIVA12G02270, ONIVA12G02280, ONIVA12G02290, ONIVA12G02360, ONIVA12G02370, ONIVA12G02380, ONIVA12G02420, ONIVA12G02430, ONIVA12G02440, ONIVA12G02450, ONIVA12G02460, ONIVA12G02470, ONIVA12G02490, ONIVA12G02500, ONIVA12G02510, ONIVA12G02560, ONIVA12G02570, ONIVA12G02590, ONIVA12G02610, ONIVA12G02620, ONIVA12G02630, ONIVA12G02650, ONIVA12G02680, ONIVA12G02700, ONIVA12G02720,
ONIVA12G02780, ONIVA12G02790, ONIVA12G02810, ONIVA12G02840, ONIVA12G02860, ONIVA12G02880, ONIVA12G02890, ONIVA12G02970, ONIVA12G03020, ONIVA12G03030, ONIVA12G03040, ONIVA12G03050, ONIVA12G03060, ONIVA12G03070, ONIVA12G03090, ONIVA12G03140, ONIVA12G03150, ONIVA12G03170, ONIVA12G03180, ONIVA12G03190, ONIVA12G03220, ONIVA12G03280, ONIVA12G03300, ONIVA12G03310, ONIVA12G03330,
ONIVA12G03390, ONIVA12G03400, ONIVA12G03410, ONIVA12G03420, ONIVA12G03430, ONIVA12G03440, ONIVA12G03480, ONIVA12G03490, ONIVA12G03530, ONIVA12G03550, ONIVA12G03610, ONIVA12G03630, ONIVA12G03640, ONIVA12G03650, ONIVA12G03670, ONIVA12G03680, ONIVA12G03690, ONIVA12G03720, ONIVA12G03760, ONIVA12G03770, ONIVA12G03790, ONIVA12G03800, ONIVA12G03810, ONIVA12G03820, ONIVA12G03830,
ONIVA12G03840, ONIVA12G03850, ONIVA12G03870, ONIVA12G03890, ONIVA12G03900, ONIVA12G03910, ONIVA12G03940, ONIVA12G04010, ONIVA12G04030, ONIVA12G04050, ONIVA12G04080, ONIVA12G04090, ONIVA12G04110, ONIVA12G04130, ONIVA12G04140, ONIVA12G04150, ONIVA12G04160, ONIVA12G04170, ONIVA12G04200, ONIVA12G04240, ONIVA12G04260, ONIVA12G04300, ONIVA12G04320, ONIVA12G04330, ONIVA12G04340,
ONIVA12G04350, ONIVA12G04360, ONIVA12G04370, ONIVA12G04390, ONIVA12G04400, ONIVA12G04420, ONIVA12G04430, ONIVA12G04500, ONIVA12G04540, ONIVA12G04550, ONIVA12G04570, ONIVA12G04590, ONIVA12G04610, ONIVA12G04630, ONIVA12G04640, ONIVA12G04680, ONIVA12G04740, ONIVA12G04750, ONIVA12G04780, ONIVA12G04810, ONIVA12G04860, ONIVA12G04870, ONIVA12G04880, ONIVA12G04910, ONIVA12G05000,
ONIVA12G05010, ONIVA12G05030, ONIVA12G05040, ONIVA12G05100, ONIVA12G05170, ONIVA12G05190, ONIVA12G05220, ONIVA12G05280, ONIVA12G05290, ONIVA12G05320, ONIVA12G05340, ONIVA12G05380, ONIVA12G05400, ONIVA12G05430, ONIVA12G05560, ONIVA12G05580, ONIVA12G05610, ONIVA12G05680, ONIVA12G05730, ONIVA12G05740, ONIVA12G05750, ONIVA12G05810, ONIVA12G05930, ONIVA12G05950, ONIVA12G05970,
ONIVA12G06010, ONIVA12G06020, ONIVA12G06030, ONIVA12G06070, ONIVA12G06080, ONIVA12G06090, ONIVA12G06130, ONIVA12G06150, ONIVA12G06180, ONIVA12G06190, ONIVA12G06230, ONIVA12G06240, ONIVA12G06250, ONIVA12G06290, ONIVA12G06300, ONIVA12G06340, ONIVA12G06350, ONIVA12G06370, ONIVA12G06410, ONIVA12G06460, ONIVA12G06470, ONIVA12G06480, ONIVA12G06590, ONIVA12G06610, ONIVA12G06650,
ONIVA12G06710, ONIVA12G06740, ONIVA12G06780, ONIVA12G06800, ONIVA12G06830, ONIVA12G06850, ONIVA12G06900, ONIVA12G06920, ONIVA12G06940, ONIVA12G06970, ONIVA12G06980, ONIVA12G07030, ONIVA12G07070, ONIVA12G07090, ONIVA12G07100, ONIVA12G07160, ONIVA12G07170, ONIVA12G07190, ONIVA12G07210, ONIVA12G07240, ONIVA12G07250, ONIVA12G07260, ONIVA12G07290, ONIVA12G07300, ONIVA12G07310,
ONIVA12G07330, ONIVA12G07430, ONIVA12G07440, ONIVA12G07450, ONIVA12G07470, ONIVA12G07490, ONIVA12G07500, ONIVA12G07510, ONIVA12G07580, ONIVA12G07590, ONIVA12G07650, ONIVA12G07660, ONIVA12G07680, ONIVA12G07690, ONIVA12G07710, ONIVA12G07810, ONIVA12G07830, ONIVA12G07840, ONIVA12G07850, ONIVA12G07860, ONIVA12G07870, ONIVA12G07890, ONIVA12G07910, ONIVA12G07920, ONIVA12G07960,
ONIVA12G07980, ONIVA12G08030, ONIVA12G08050, ONIVA12G08060, ONIVA12G08080, ONIVA12G08150, ONIVA12G08180, ONIVA12G08190, ONIVA12G08230, ONIVA12G08240, ONIVA12G08250, ONIVA12G08260, ONIVA12G08270, ONIVA12G08290, ONIVA12G08300, ONIVA12G08320, ONIVA12G08350, ONIVA12G08370, ONIVA12G08400, ONIVA12G08420, ONIVA12G08430, ONIVA12G08440, ONIVA12G08450, ONIVA12G08500, ONIVA12G08510,
ONIVA12G08530, ONIVA12G08540, ONIVA12G08550, ONIVA12G08570, ONIVA12G08580, ONIVA12G08610, ONIVA12G08640, ONIVA12G08650, ONIVA12G08690, ONIVA12G08700, ONIVA12G08730, ONIVA12G08800, ONIVA12G08820, ONIVA12G08850, ONIVA12G08880, ONIVA12G08890, ONIVA12G08910, ONIVA12G08920, ONIVA12G08950, ONIVA12G09020, ONIVA12G09030, ONIVA12G09050, ONIVA12G09080, ONIVA12G09090, ONIVA12G09110,
ONIVA12G09160, ONIVA12G09220, ONIVA12G09240, ONIVA12G09250, ONIVA12G09280, ONIVA12G09340, ONIVA12G09400, ONIVA12G09410, ONIVA12G09440, ONIVA12G09460, ONIVA12G09500, ONIVA12G09530, ONIVA12G09540, ONIVA12G09580, ONIVA12G09590, ONIVA12G09600, ONIVA12G09620, ONIVA12G09670, ONIVA12G09710, ONIVA12G09730, ONIVA12G09750, ONIVA12G09760, ONIVA12G09770, ONIVA12G09780, ONIVA12G09810,
ONIVA12G09820, ONIVA12G09830, ONIVA12G09850, ONIVA12G09870, ONIVA12G09880, ONIVA12G09900, ONIVA12G09910, ONIVA12G09930, ONIVA12G09940, ONIVA12G10000, ONIVA12G10020, ONIVA12G10030, ONIVA12G10070, ONIVA12G10080, ONIVA12G10110, ONIVA12G10130, ONIVA12G10140, ONIVA12G10150, ONIVA12G10160, ONIVA12G10170, ONIVA12G10180, ONIVA12G10200, ONIVA12G10210, ONIVA12G10220, ONIVA12G10270,
ONIVA12G10330, ONIVA12G10530, ONIVA12G10540, ONIVA12G10560, ONIVA12G10570, ONIVA12G10590, ONIVA12G10610, ONIVA12G10640, ONIVA12G10660, ONIVA12G10680, ONIVA12G10690, ONIVA12G10700, ONIVA12G10720, ONIVA12G10740, ONIVA12G10750, ONIVA12G10760, ONIVA12G10770, ONIVA12G10780, ONIVA12G10810, ONIVA12G10870, ONIVA12G10910, ONIVA12G10940, ONIVA12G10950, ONIVA12G10960, ONIVA12G10980,
ONIVA12G11000, ONIVA12G11040, ONIVA12G11050, ONIVA12G11070, ONIVA12G11080, ONIVA12G11110, ONIVA12G11160, ONIVA12G11200, ONIVA12G11210, ONIVA12G11220, ONIVA12G11230, ONIVA12G11240, ONIVA12G11250, ONIVA12G11260, ONIVA12G11280, ONIVA12G11290, ONIVA12G11300, ONIVA12G11350, ONIVA12G11420, ONIVA12G11450, ONIVA12G11470, ONIVA12G11480, ONIVA12G11490, ONIVA12G11550, ONIVA12G11560,
ONIVA12G11570, ONIVA12G11580, ONIVA12G11630, ONIVA12G11680, ONIVA12G11730, ONIVA12G11770, ONIVA12G11790, ONIVA12G11800, ONIVA12G11810, ONIVA12G11820, ONIVA12G11840, ONIVA12G11850, ONIVA12G11860, ONIVA12G11940, ONIVA12G11960, ONIVA12G11970, ONIVA12G11990, ONIVA12G12030, ONIVA12G12040, ONIVA12G12070, ONIVA12G12080, ONIVA12G12160, ONIVA12G12170, ONIVA12G12190, ONIVA12G12200,
ONIVA12G12210, ONIVA12G12230, ONIVA12G12240, ONIVA12G12250, ONIVA12G12260, ONIVA12G12270, ONIVA12G12280, ONIVA12G12310, ONIVA12G12400, ONIVA12G12420, ONIVA12G12430, ONIVA12G12450, ONIVA12G12490, ONIVA12G12580, ONIVA12G12590, ONIVA12G12600, ONIVA12G12730, ONIVA12G12770, ONIVA12G12790, ONIVA12G12810, ONIVA12G12820, ONIVA12G12830, ONIVA12G12840, ONIVA12G12860, ONIVA12G12920,
ONIVA12G12950, ONIVA12G12970, ONIVA12G12980, ONIVA12G12990, ONIVA12G13030, ONIVA12G13040, ONIVA12G13050, ONIVA12G13060, ONIVA12G13070, ONIVA12G13080, ONIVA12G13100, ONIVA12G13120, ONIVA12G13170, ONIVA12G13190, ONIVA12G13230, ONIVA12G13250, ONIVA12G13260, ONIVA12G13270, ONIVA12G13290, ONIVA12G13300, ONIVA12G13320, ONIVA12G13340, ONIVA12G13370, ONIVA12G13400, ONIVA12G13410,
ONIVA12G13430, ONIVA12G13450, ONIVA12G13580, ONIVA12G13600, ONIVA12G13620, ONIVA12G13660, ONIVA12G13680, ONIVA12G13690, ONIVA12G13700, ONIVA12G13720, ONIVA12G13730, ONIVA12G13760, ONIVA12G13780, ONIVA12G13820, ONIVA12G13830, ONIVA12G13840, ONIVA12G13850, ONIVA12G13860, ONIVA12G13870, ONIVA12G13880, ONIVA12G13890, ONIVA12G13900, ONIVA12G13920, ONIVA12G13940, ONIVA12G13960,
ONIVA12G13990, ONIVA12G14010, ONIVA12G14020, ONIVA12G14040, ONIVA12G14070, ONIVA12G14080, ONIVA12G14170, ONIVA12G14190, ONIVA12G14200, ONIVA12G14210, ONIVA12G14220, ONIVA12G14250, ONIVA12G14270, ONIVA12G14310, ONIVA12G14320, ONIVA12G14350, ONIVA12G14390, ONIVA12G14400, ONIVA12G14450, ONIVA12G14460, ONIVA12G14470, ONIVA12G14490, ONIVA12G14510, ONIVA12G14550, ONIVA12G14560,
ONIVA12G14570, ONIVA12G14580, ONIVA12G14590, ONIVA12G14630, ONIVA12G14640, ONIVA12G14670, ONIVA12G14680, ONIVA12G14690, ONIVA12G14710, ONIVA12G14720, ONIVA12G14730, ONIVA12G14750, ONIVA12G14770, ONIVA12G14800, ONIVA12G14820, ONIVA12G14830, ONIVA12G14860, ONIVA12G14870, ONIVA12G14890, ONIVA12G14900, ONIVA12G14910, ONIVA12G14950, ONIVA12G14960, ONIVA12G14970, ONIVA12G14980,
ONIVA12G14990, ONIVA12G15000, ONIVA12G15020, ONIVA12G15040, ONIVA12G15070, ONIVA12G15080, ONIVA12G15100, ONIVA12G15120, ONIVA12G15130, ONIVA12G15160, ONIVA12G15190, ONIVA12G15200, ONIVA12G15210, ONIVA12G15230, ONIVA12G15280, ONIVA12G15300, ONIVA12G15400, ONIVA12G15410, ONIVA12G15430, ONIVA12G15440, ONIVA12G15460, ONIVA12G15470, ONIVA12G15560, ONIVA12G15590, ONIVA12G15600,
ONIVA12G15700, ONIVA12G15730, ONIVA12G15740, ONIVA12G15770, ONIVA12G15800, ONIVA12G15820, ONIVA12G15840, ONIVA12G15850, ONIVA12G15860, ONIVA12G15890, ONIVA12G15920, ONIVA12G15930, ONIVA12G15940, ONIVA12G15950, ONIVA12G15970, ONIVA12G15980, ONIVA12G15990, ONIVA12G16000, ONIVA12G16010, ONIVA12G16050, ONIVA12G16100, ONIVA12G16160, ONIVA12G16170, ONIVA12G16190, ONIVA12G16200,
ONIVA12G16240, ONIVA12G16250, ONIVA12G16280, ONIVA12G16310, ONIVA12G16330, ONIVA12G16360, ONIVA12G16380, ONIVA12G16390, ONIVA12G16410, ONIVA12G16420, ONIVA12G16440, ONIVA12G16450, ONIVA12G16460, ONIVA12G16480, ONIVA12G16530, ONIVA12G16540, ONIVA12G16570, ONIVA12G16580, ONIVA12G16590, ONIVA12G16600, ONIVA12G16610, ONIVA12G16620, ONIVA12G16630, ONIVA12G16640, ONIVA12G16660,
ONIVA12G16670, ONIVA12G16680, ONIVA12G16690, ONIVA12G16700, ONIVA12G16720, ONIVA12G16730, ONIVA12G16740, ONIVA12G16780, ONIVA12G16810, ONIVA12G16820, ONIVA12G16840, ONIVA12G16870, ONIVA12G16890, ONIVA12G16900, ONIVA12G16920, ONIVA12G17010, ONIVA12G17040, ONIVA12G17050, ONIVA12G17070, ONIVA12G17090, ONIVA12G17100, ONIVA12G17110, ONIVA12G17140, ONIVA12G17150, ONIVA12G17160,
ONIVA12G17210, ONIVA12G17250, ONIVA12G17270, ONIVA12G17280, ONIVA12G17290, ONIVA12G17300, ONIVA12G17310, ONIVA12G17320, ONIVA12G17330, ONIVA12G17340, ONIVA12G17360, ONIVA12G17370, ONIVA12G17380, ONIVA12G17430, ONIVA12G17440, ONIVA12G17500, ONIVA12G17530, ONIVA12G17580, ONIVA12G17600, ONIVA12G17610, ONIVA12G17630, ONIVA12G17650, ONIVA12G17670, ONIVA12G17680, ONIVA12G17710,
ONIVA12G17720, ONIVA12G17750, ONIVA12G17770, ONIVA12G17780, ONIVA12G17790, ONIVA12G17800, ONIVA12G17820, ONIVA12G17830, ONIVA12G17850, ONIVA12G17870, ONIVA12G17890, ONIVA12G17900, ONIVA12G17910, ONIVA12G17920, ONIVA12G17930, ONIVA12G17940, ONIVA12G17960, ONIVA12G17970, ONIVA12G17980, ONIVA12G17990, ONIVA12G18000, ONIVA12G18030, ONIVA12G18040, ONIVA12G18100, ONIVA12G18140,
ONIVA12G18150, ONIVA12G18160, ONIVA12G18170, ONIVA12G18180, ONIVA12G18190, ONIVA12G18210, ONIVA12G18220, ONIVA12G18230, ONIVA12G18240, ONIVA12G18260, ONIVA12G18270, ONIVA12G18280, ONIVA12G18340, ONIVA12G18350, ONIVA12G18410, ONIVA12G18420, ONIVA12G18440, ONIVA12G18460, ONIVA12G18470, ONIVA12G18490, ONIVA12G18500, ONIVA12G18510, ONIVA12G18520, ONIVA12G18550, ONIVA12G18560,
ONIVA12G18590, ONIVA12G18600, ONIVA12G18620, ONIVA12G18680, ONIVA12G18760, ONIVA12G18770, ONIVA12G18790, ONIVA12G18810, ONIVA12G18850, ONIVA12G18890, ONIVA12G18930, ONIVA12G18970, ONIVA12G18980, ONIVA12G18990
